A KEGG organism pathway
Organism: Sarcophilus harrisii (Tasmanian devil) (Eukaryotes > Animals > Mammals > other Metatheria)
The steps and any description are KEGG's general ones. This genome's genes are matched to them by orthology.

Interactions and regulation (reference wiring, genes placed by orthology):
CD40LG activates CD40.
100918091 [IGH]/100925503 [IGH]/100935579 [IGH] binds FCER1A/FCER1G/105751019 [MS4A2].

Genes:
100918485: H-2 class II histocompatibility antigen, E-D beta chain isoform X2 [K06752]
100918744: H-2 class II histocompatibility antigen, E-S beta chain [K06752]
100922474: DLA class II histocompatibility antigen, DR-1 beta chain [K06752]
100923003: HLA class II histocompatibility antigen, DR alpha chain [K06752]
100925533: HLA class II histocompatibility antigen, DM beta chain [K06752]
100925801: HLA class II histocompatibility antigen, DM alpha chain isoform X2 [K06752]
100930980: rano class II histocompatibility antigen, A beta chain isoform X1 [K06752]
IL4 (100914681): interleukin-4 [K05430]
CD40LG (100918070): CD40 ligand [K03161]
CD40 (100935349): tumor necrosis factor receptor superfamily member 5 [K03160]
100918091: uncharacterized protein LOC100918091 [K06856]
100925503: Ig heavy chain Mem5 isoform X1 [K06856]
100935579: Ig heavy chain V region 914 [K06856]
FCER1A (105750642): high affinity immunoglobulin epsilon receptor subunit alpha isoform X1 [K08089]
105751019: high affinity immunoglobulin epsilon receptor subunit beta [K08090]
FCER1G (100923264): high affinity immunoglobulin epsilon receptor subunit gamma [K07983]
IL9 (105749159): LOW QUALITY PROTEIN: interleukin-9 [K05432]
IL10 (100917955): LOW QUALITY PROTEIN: interleukin-10 [K05443]
IL13 (111720829): interleukin-13 [K05435]
IL5 (100934043): interleukin-5 [K05428]
TNF (100921875): tumor necrosis factor [K03156]
105750957: proteoglycan 3 [K10786]
EPX (100915686): eosinophil peroxidase isoform X1 [K10788; EC 1.11.1.7]

This pathway is Asthma - Sarcophilus harrisii (Tasmanian devil).
KEGG pathway shr05310
Class: Human Diseases > Immune disease
